MapMan bin: Cell wall organisation > hemicellulose > arabinogalactan > modification > beta-1,3-galactosidase (GH43)
Species: Lactuca sativa
Database: MapMan bin assignment (PLAZA 5.0)
Identifier: 21.2.5.2.1
Parent bin: Cell wall organisation > hemicellulose > arabinogalactan > modification

Genes assigned to this bin (1):
- Lsat_1_v5_gn_4_161660
